Organism: Diploscapter pachys. Proteins placed by automatic annotation (unreviewed entries).

Sub-pathway: XMP from IMP
Step 1 of 1: IMP dehydrogenase (EC 1.1.1.205). Genes: WR25_19850 (A0A2A2JMQ3)
  IMP + NAD(+) + H2O = XMP + NADH + H(+) [RHEA:11708]

Not placed at a step:
Other members. Genes: WR25_05907 (A0A2A2KF17)

Pathway: XMP biosynthesis via de novo pathway (purine metabolism) in Diploscapter pachys.
